Organism: Zostera marina
Source: MapMan bin assignment (PLAZA 5.0)

Genes assigned to this bin (1):
- Zosma05g09790

MapMan bin: Amino acid metabolism > biosynthesis > pyruvate family > pyruvate-derived amino acids > acetolactate synthase complex > catalytic subunit
Identifier: 4.1.3.2.1.1
Parent bin: Amino acid metabolism > biosynthesis > pyruvate family > pyruvate-derived amino acids > acetolactate synthase complex
